A KEGG organism pathway
Organism: Tatumella sp. TA1 (Prokaryotes > Bacteria > Enterobacteria > Tatumella)
Genes are placed on KEGG's reference pathway by orthology. The organism may not use every step.
Only part of this genome's gene assignments is listed here.

Interactions and regulation (reference wiring, genes placed by orthology)
- Arbutin/Salicin is linked to EFZ10_03620 [bglF] (relation type not given).
- EFZ10_03620 [bglF] is linked to Arbutin 6-phosphate/Salicin 6-phosphate (relation type not given).
- Nitrogen is linked to ptsN (relation type not given).
- alpha,alpha-Trehalose is linked to treB (relation type not given).
- treB is linked to alpha,alpha'-Trehalose 6-phosphate (relation type not given).

Genes
- EFZ10_03620: PTS EIIC subunit [K02757; EC 2.7.1.-]
- ptsN (EFZ10_01300): nitrogen PTS system EIIA component [K02806; EC 2.7.1.-]
- treB (EFZ10_07860): trehalose PTS system EIIBC or EIIBCA component [K02819; EC 2.7.1.201]
- ptsI (EFZ10_10000): phosphoenolpyruvate-protein phosphotransferase (PTS system enzyme I) [K08483; EC 2.7.3.9]
- ptsP (EFZ10_12020): phosphotransferase system, enzyme I, PtsP [K08484; EC 2.7.3.9]

Name of this pathway: Phosphotransferase system (PTS) - Tatumella sp. TA1
KEGG pathway tatu02060
Class: Environmental Information Processing > Membrane transport
